Glycine, serine, alanine, and threonine metabolism in Microbacterium paludicola CC3
Subsystem of EMBL GEMs Microbacterium paludicola CC3, a genome-scale metabolic model of Microbacterium paludicola CC3. It holds 3 reactions and 2 genes.
The model file names no subsystems; reactions are grouped by the subsystem or pathway that their identifiers have in BiGG, VMH, KEGG or MetaCyc, so a group may be only a fragment of its pathway.

1. HSDx, EC 1.1.1.3
   L-Homoserine + NAD+ <-> L-Aspartate 4-semialdehyde + H+ + NADH  (cytosol)
   Genes: WP_023955227.1

2. L-allo-Threonine Aldolase (THRA2i), EC 4.1.2.5
   L-Allo-threonine -> Acetaldehyde + Glycine  (cytosol)
   Genes: WP_023953963.1

3. Threonine aldolase (THRAi), EC 4.1.2.5
   L-Threonine -> Acetaldehyde + Glycine  (cytosol)
   Genes: WP_023953963.1